FMN biosynthesis in Pseudoleptotrichia goodfellowii F0264

Class: Cofactor biosynthesis. Proteins placed by automatic annotation (unreviewed entries).

Sub-pathway: FMN from riboflavin (ATP route)
Step 1 of 1: riboflavin kinase (EC 2.7.1.26); FAD synthase (EC 2.7.7.2). Genes: ribF (HMPREF0554_0354, D0GKM7)
  riboflavin + ATP = FMN + ADP + H(+) [RHEA:14357]
  FMN + ATP + H(+) = FAD + diphosphate [RHEA:17237]
